Organism: Corynebacterium phoceense. Proteins placed by automatic annotation (unreviewed entries).

Other members. Genes: EJK80_07850 (A0A540R697)

Pathway: protein glycosylation (protein modification) in Corynebacterium phoceense.
